L-phenylalanine biosynthesis in Achromobacter insuavis

Class: Amino-acid biosynthesis. Proteins placed by automatic annotation (unreviewed entries).

Sub-pathway: phenylpyruvate from prephenate
Step 1 of 1: prephenate dehydratase (EC 4.2.1.51); chorismate mutase (EC 5.4.99.5). Genes: pheA (LMG26845_03293, A0A6J5AJ46)
  prephenate + H(+) = 3-phenylpyruvate + CO2 + H2O [RHEA:21648]
  chorismate = prephenate [RHEA:13897]
